Lipopolysaccharide Biosynthesis / Recycling in Chlorobium chlorochromatii CaD3
Subsystem of EMBL GEMs Chlorobium chlorochromatii CaD3, a genome-scale metabolic model of Chlorobium chlorochromatii CaD3. It holds 52 reactions and 24 genes.
The model file names no subsystems; reactions are grouped by the subsystem or pathway that their identifiers have in BiGG, VMH, KEGG or MetaCyc, so a group may be only a fragment of its pathway.

- H2O + 4-Amino-4-deoxy-L-arabinose modified core oligosaccharide lipid A (G. metallireducens, variant 1) => H+ + 3-hydroxy tetradecanoate (n-C14:0) + 4-Amino-4-deoxy-L-arabinose modified core oligosaccharide lipid B (G. metallireducens, variant 1) in the extracellular space. Geobacter metallireducens Lipid A (variant 1) 3-O-deacetylase (n-C14:0) (extracellular membrane), encoded by WP_011362946.1.
- H2O + KDO(2)-lipid IV(A) => H+ + 3-hydroxy tetradecanoate (n-C14:0) + KDO(2)-lipid IV(B) in the extracellular space. KDO(2)-Lipid IV(A) 3-O-deacetylase (n-C14:0) (extracellular membrane), encoded by WP_011362946.1.
- D-Arabinose 5-phosphate + H2O + Phosphoenolpyruvate => 3-Deoxy-D-manno-octulosonate 8-phosphate + Phosphate in the cytosol. 3-deoxy -D-manno-octulosonic -acid 8-phosphate synthase (EC 2.5.1.55), encoded by WP_011362983.1.
- H2O + 3-Deoxy-D-manno-octulosonate 8-phosphate => 3-Deoxy-D-manno-2-octulosonate + Phosphate in the cytosol. 3-deoxy-manno-octulosonate-8-phosphatase (EC 3.1.3.45), encoded by WP_011362099.1.
- CTP + 3-Deoxy-D-manno-2-octulosonate => CMP-3-deoxy-D-manno-octulosonate + Diphosphate in the cytosol. 3-deoxy-manno-octulosonate cytidylyltransferase (EC 2.7.7.38), encoded by WP_011361366.1.
- CMP-3-deoxy-D-manno-octulosonate + 2,3,2'3'-Tetrakis(beta-hydroxymyristoyl)-D-glucosaminyl-1,6-beta-D-glucosamine 1,4'-bisphosphate => CMP + H+ + KDO-lipid IV(A) in the cytosol. 3-deoxy-D-manno-octulosonic acid transferase (EC 2.4.99.12), encoded by WP_011362141.1.
- CMP-3-deoxy-D-manno-octulosonate + KDO-lipid IV(A) => CMP + H+ + KDO(2)-lipid IV(A) in the cytosol. 3-deoxy-D-manno-octulosonic acid transferase (EC 2.4.99.13), encoded by WP_011362141.1.
- Dodecanoyl-ACP (n-C12:0ACP) + KDO(2)-lipid IV(A) => Acyl carrier protein + KDO(2)-lipid IV(A) with laurate in the cytosol. Endotoxin Synthesis (lauroyl transferase) (EC 2.3.1.241), encoded by WP_011362503.1.
- (R)-3-Hydroxytetradecanoyl-[acyl-carrier protein] + UDP-N-acetyl-D-glucosamine <=> Acyl carrier protein + UDP-3-O-(3-hydroxytetradecanoyl)-N-acetylglucosamine in the cytosol. UDP-N-acetylglucosamine acyltransferase (EC 2.3.1.129), encoded by WP_011361251.1.
- (R)-3-Hydroxytetradecanoyl-[acyl-carrier protein] + UDP-2-N-acetylglucose-2,3-diamine <=> Acyl carrier protein + H+ + UDP-3-N-(3-hydroxytetradecanoyl)-2-N-acetylglucosediamine in the cytosol. UDP-2-N-acetylglucose-2,3-diamine acyltransferase, encoded by WP_011361251.1.
- H2O + UDP-3-N-(3-hydroxytetradecanoyl)-2-N-acetylglucosediamine => Acetate + UDP-3-N-(3-hydroxytetradecanoyl)-glucose-2,3-diamine in the cytosol. UDP-3-N-2-N-acetylglucosediamine deacetylase, no gene assigned.
- (R)-3-Hydroxytetradecanoyl-[acyl-carrier protein] + UDP-3-N-(3-hydroxytetradecanoyl)-glucose-2,3-diamine => Acyl carrier protein + H+ + UDP-2,3-bis(3-hydroxytetradecanoyl)glucosediamine in the cytosol. UDP-3-N-(3-hydroxymyristoyl)glucosediamine 2-N-acyltransferase, encoded by WP_011362180.1.
- 2,3-Bis(3-hydroxytetradecanoyl)-beta-D-glucosediamine 1-phosphate + UDP-2,3-bis(3-hydroxytetradecanoyl)glucosediamine => H+ + UDP + Lipid A Disaccharide (glucosediaminyl) in the cytosol. Lipid A disaccaride synthase (glucosediaminyl), encoded by WP_011361521.1.
- ATP + Lipid A Disaccharide (glucosediaminyl) => ADP + H+ + 2,3,2'3'-Tetrakis(beta-hydroxymyristoyl)-D-glucosaminyl-1,6-beta-D-glucosediaminyl 1,4'-bisphosphate in the cytosol. Tetraacyldisaccharide 4'kinase (glucosediaminyl), encoded by WP_011361222.1.
- CMP-3-deoxy-D-manno-octulosonate + 2,3,2'3'-Tetrakis(beta-hydroxymyristoyl)-D-glucosaminyl-1,6-beta-D-glucosediaminyl 1,4'-bisphosphate => CMP + H+ + KDO-lipid IV(A) (glucosediaminyl) in the cytosol. 3-deoxy-D-manno-octulosonic acid transferase (glucosediaminyl), encoded by WP_011362141.1.
- CMP-3-deoxy-D-manno-octulosonate + KDO-lipid IV(A) (glucosediaminyl) => CMP + H+ + KDO(2)-lipid IV(A) (glucosediaminyl) in the cytosol. 3-deoxy-D-manno-octulosonic acid transferase (glucosediaminyl), encoded by WP_011362141.1.
- Dodecanoyl-ACP (n-C12:0ACP) + KDO(2)-lipid IV(A) (glucosediaminyl) => Acyl carrier protein + KDO(2)-lipid IV(A) with laurate (glucosediaminyl) in the cytosol. Endotoxin Synthesis (lauroyl transferase) (glucosediaminyl), encoded by WP_011362503.1.
- Myristoyl-ACP (n-C14:0ACP) + KDO(2)-lipid IV(A) with laurate (glucosediaminyl) => Acyl carrier protein + KDO(2)-lipid (A) (glucosediaminyl) in the cytosol. Endotoxin Synthesis (myristoyl transferase) (glucosediaminyl), no gene assigned.
- ADP-L-glycero-D-manno-heptose + KDO(2)-lipid (A) (glucosediaminyl) => ADP + H+ + Heptosyl-kdo2-lipidA (glucosediaminyl) in the cytosol. Heptosyltransferase I (LPS core synthesis) (glucosediaminyl), no gene assigned.
- ADP-L-glycero-D-manno-heptose + Heptosyl-kdo2-lipidA (glucosediaminyl) => ADP + H+ + Heptosyl-heptosyl-kdo2-lipidA (glucosediaminyl) in the cytosol. Heptosyltransferase II (LPS core synthesis) (glucosediaminyl), encoded by WP_011362494.1.
- UDPglucose + Heptosyl-heptosyl-kdo2-lipidA (glucosediaminyl) => H+ + UDP + Glucosyl-heptosyl-heptosyl-kdo2-lipidA (glucosediamine) in the cytosol. Glucosyltransferase (LPS core synthesis) (glucosediamine) (glucosyl-(1->4Hep1)-heptosyl-(1->3)-heptosyl-(1->5)-kdo2-lipidA), no gene assigned.
- ADP-L-glycero-D-manno-heptose + Glucosyl-heptosyl-heptosyl-kdo2-lipidA (glucosediamine) => ADP + H+ + Heptosyl-glucosyl-heptosyl-heptosyl-kdo2-lipidA (glucosediamine) in the cytosol. Heptosyltransferase (LPS core synthesis) (glucosediamine) (heptosyl-(1->3Hep2)-glucosyl-(1->4Hep1)-heptosyl-(1->3)-heptosyl-(1->5)-kdo2-lipidA), no gene assigned.
- ATP [cytosol] + H2O [cytosol] + Heptosyl-glucosyl-heptosyl-heptosyl-kdo2-lipidA (glucosediamine) [cytosol] => ADP [cytosol] + H+ [cytosol] + Phosphate [cytosol] + Heptosyl-glucosyl-heptosyl-heptosyl-kdo2-lipidA (glucosediamine) [periplasm]. Geobacter metallireucens modelified lipid A transport via ABC system (periplasm), encoded by WP_011362502.1.
- Undecaprenyl phosphate-4-amino-4-deoxy-L-arabinose + Heptosyl-glucosyl-heptosyl-heptosyl-kdo2-lipidA (glucosediamine) => Undecaprenyl phosphate + 4-Amino-4-deoxy-L-arabinose modified core oligosaccharide lipid A (G. metallireducens, variant 2) in the periplasm. 4-amino-4-deoxy-L-arabinotransferase (LPS lipid A modification, periplasmic face of membrane)), encoded by WP_011361651.1.
- ATP [cytosol] + H2O [cytosol] + 4-Amino-4-deoxy-L-arabinose modified core oligosaccharide lipid A (G. metallireducens, variant 2) [periplasm] => ADP [cytosol] + H+ [cytosol] + Phosphate [cytosol] + 4-Amino-4-deoxy-L-arabinose modified core oligosaccharide lipid A (G. metallireducens, variant 2) [extracellular space]. G. metallireducens core lipid A transport via ABC system (periplasm to extracellular), no gene assigned.
- Undecaprenyl phosphate [periplasm] => Undecaprenyl phosphate [cytosol]. Undecaprenyl phosphate transport (cytoplasm to periplasm), no gene assigned.
- Undecaprenyl phosphate + UDPgalactose => UMP + Undecaprenyl-diphosphate-galactose in the cytosol. Galactosyltransferase LPS O antigen biosynthesis, no gene assigned.
- DTDP-L-rhamnose + Undecaprenyl-diphosphate-galactose => DTDP + H+ + Undecaprenyl-diphosphate-galactose-rhamnose in the cytosol. Rhamnosyl transferase LPS O antigen biosynthesis, no gene assigned.
- GDP-D-mannose + Undecaprenyl-diphosphate-galactose-rhamnose => GDP + H+ + Undecaprenyl-diphosphate-galactose-rhamnose-mannose in the cytosol. Mannosyl transferase LPS O antigen biosynthesis, no gene assigned.
- Undecaprenyl-diphosphate-galactose-rhamnose-mannose + CDP-abequose => CDP + H+ + Undecaprenyl diphosphate galactose-rhamnose-mannose-abequose in the cytosol. Abequosyl transferase LPS O antigen biosynthesis, no gene assigned.
- H2O + UDP-2,3-bis(3-hydroxytetradecanoyl)glucosediamine => 2 H+ + UMP + 2,3-Bis(3-hydroxytetradecanoyl)-beta-D-glucosediamine 1-phosphate in the cytosol. UDP-N-2,N-3-di-(3-hydroxyacyl)glucosediamine pyrophosphatase, encoded by WP_011361262.1.
- H2O + UDP-3-O-(3-hydroxytetradecanoyl)-N-acetylglucosamine => Acetate + UDP-3-O-(3-hydroxytetradecanoyl)-D-glucosamine in the cytosol. UDP-3-O-acetylglucosamine deacetylase (EC 3.5.1.108), encoded by WP_011361215.1.
- (R)-3-Hydroxytetradecanoyl-[acyl-carrier protein] + UDP-3-O-(3-hydroxytetradecanoyl)-D-glucosamine => Acyl carrier protein + H+ + UDP-2,3-bis(3-hydroxytetradecanoyl)glucosamine in the cytosol. UDP-3-O-(3-hydroxymyristoyl)glucosamine acyltransferase (EC 2.3.1.191), encoded by WP_011362180.1.
- 2,3-Bis(3-hydroxytetradecanoyl)-beta-D-glucosaminyl 1-phosphate + UDP-2,3-bis(3-hydroxytetradecanoyl)glucosamine => H+ + Lipid A Disaccharide + UDP in the cytosol. Lipid A disaccaride synthase (EC 2.4.1.182), encoded by WP_011361521.1.
- ATP + Lipid A Disaccharide => ADP + H+ + 2,3,2'3'-Tetrakis(beta-hydroxymyristoyl)-D-glucosaminyl-1,6-beta-D-glucosamine 1,4'-bisphosphate in the cytosol. Tetraacyldisaccharide 4'kinase (EC 2.7.1.130), encoded by WP_011361222.1.
- H2O + UDP-2,3-bis(3-hydroxytetradecanoyl)glucosamine => 2 H+ + 2,3-Bis(3-hydroxytetradecanoyl)-beta-D-glucosaminyl 1-phosphate + UMP in the cytosol. UDP-sugar hydrolase (EC 3.6.1.54), encoded by WP_011361262.1.
- KDO(2)-lipid IV(A) with laurate + Myristoyl-ACP (n-C14:0ACP) => Acyl carrier protein + KDO(2)-lipid (A) in the cytosol. Endotoxin Synthesis (myristoyl transferase) (EC 2.3.1.243), no gene assigned.
- ATP [cytosol] + H2O [cytosol] + KDO(2)-lipid (A) [cytosol] => ADP [cytosol] + H+ [cytosol] + Phosphate [cytosol] + KDO(2)-lipid (A) [periplasm]. Lipid A transport via ABC system (periplasm), encoded by WP_011362502.1.
- KDO(2)-lipid (A) + Phosphatidylethanolamine (dihexadec-9enoyl, n-C16:1) => 1,2-Diacyl-sn-glycerol (dihexadec-9-enoyl, n-C16:1) + Phosphoethanolamine KDO(2)-lipid (A) in the periplasm. Phosphoethanolamine transferase (c-C16:1), no gene assigned.
- Phosphoethanolamine KDO(2)-lipid (A) [periplasm] => Phosphoethanolamine KDO(2)-lipid (A) [extracellular space]. Phosphoethanolamine lipid A transport via vector (periplasm to extracellular), no gene assigned.
- KDO(2)-lipid (A) + Phosphatidylethanolamine (dioctadec-11-enoyl, n-C18:1) => 1,2-Diacyl-sn-glycerol (dioctadec-11-enoyl, n-C18:1) + Phosphoethanolamine KDO(2)-lipid (A) in the periplasm. Phosphoethanolamine transferase (c-C16:1), no gene assigned.
- H2O + KDO(2)-lipid (A) => H+ + 3-hydroxy tetradecanoate (n-C14:0) + KDO(2)-lipid (B) in the extracellular space. Lipid A 3-O-deacetylase (n-C14:0) (extracellular membrane), encoded by WP_011362946.1.
- Sedoheptulose 7-phosphate => D-Glycero-D-manno-heptose 7-phosphate in the cytosol. Sedoheptulose 7-phosphate isomerase (EC 5.3.1.28), encoded by WP_011361184.1.
- ATP + D-Glycero-D-manno-heptose 7-phosphate => ADP + D-Glycero-D-manno-heptose 1,7-bisphosphate + H+ in the cytosol. D-glycero-D-manno-heptose 7-phosphate kinase, encoded by WP_011361210.1 or WP_011361841.1.
- D-Glycero-D-manno-heptose 1,7-bisphosphate + H2O => D-Glycero-D-manno-heptose 1-phosphate + Phosphate in the cytosol. D-glycero-D-manno-heptose 1,7-bisphosphate phosphatase, encoded by WP_011362820.1.
- ATP + D-Glycero-D-manno-heptose 1-phosphate + H+ => ADP-D-glycero-D-manno-heptose + Diphosphate in the cytosol. D-glycero-D-manno-hepose 1-phosphate adenyltransferase (EC 2.7.7.70), encoded by WP_011361210.1 or WP_011361841.1.
- ADP-D-glycero-D-manno-heptose => ADP-L-glycero-D-manno-heptose in the cytosol. ADP-D-glycero-D-manno-heptose epimerase (EC 5.1.3.20), encoded by WP_011361276.1 or WP_011361716.1 or WP_011362110.1.
- Nicotinamide adenine dinucleotide + UDP-N-acetyl-D-glucosamine <=> H+ + Nicotinamide adenine dinucleotide - reduced + UDP-2-acetamido-2-deoxy-alpha-D-ribo-hexopyranos-3-ulose in the cytosol. UDP-N-acetylglucosamine 3-dehydrogenase, NAD-dependent, encoded by WP_011361766.1.
- L-Glutamate + UDP-2-acetamido-2-deoxy-alpha-D-ribo-hexopyranos-3-ulose <=> 2-Oxoglutarate + UDP-2-N-acetylglucose-2,3-diamine in the cytosol. UDP-2-acetamido-2-deoxy-alpha-D-ribo-hexopyranos-3-ulose 3-aminotransferase, encoded by WP_041466643.1.
- L-Glutamate + UDP-4-keto-pyranose <=> 2-Oxoglutarate + Uridine 5''-diphospho-{beta}-4-deoxy-4-amino-L-arabinose in the cytosol. UDP-4''-ketopentose:UDP-4-amino-4-deoxy-L-arabinose aminotransferase (EC 2.6.1.87), no gene assigned.
- Nicotinamide adenine dinucleotide + UDP-D-glucuronate => CO2 + Nicotinamide adenine dinucleotide - reduced + UDP-4-keto-pyranose in the cytosol. UDP-glucuronate C-4'' decarboxylase (EC 1.1.1.305), no gene assigned.
- Undecaprenyl phosphate-4-amino-4-deoxy-L-arabinose [cytosol] => Undecaprenyl phosphate-4-amino-4-deoxy-L-arabinose [periplasm]. Transport (cytoplasm to periplasm), no gene assigned.